EMBL GEMs Fervidicella metallireducens AeB: Amino Acid Metabolism
Organism: Fervidicella metallireducens AeB
4 reactions and 1 gene.
The model file names no subsystems; reactions are grouped by the subsystem or pathway that their identifiers have in BiGG, VMH, KEGG or MetaCyc, so a group may be only a fragment of its pathway.

1. Phenylacetate-CoA ligase (hydroxyphenylacetate) (PACCOAL2), EC 6.2.1.-
   ATP + Coenzyme A + 4-Hydroxyphenylacetate → AMP + Diphosphate + 4 Hydroxyphenylacetyl CoA C29H42N7O18P3S  (cytosol)

2. Pyridoxal-5-phosphate synthase (PLPS)
   Glyceraldehyde 3-phosphate + L-Glutamine + Alpha-D-Ribose 5-phosphate → L-Glutamate + H+ + 3 H2O + Phosphate + Pyridoxal 5'-phosphate  (cytosol)

3. Ornithine transacetylase (ORNTAC), EC 2.3.1.35
   N2-Acetyl-L-ornithine + L-Glutamate ⇌ N-Acetyl-L-glutamate + Ornithine  (cytosol)
   Genes: WP_084478161.1

4. Phosphoserine:homoserine phosphotransferase (STPT1)
   L-Homoserine + O-Phospho-L-serine → O-Phospho-L-homoserine + L-Serine  (cytosol)